# Biosynthesis of unsaturated fatty acids - Nematolebias whitei (Rio pearlfish)
KEGG pathway nwh01040
Organism: Nematolebias whitei (Rio pearlfish) (Eukaryotes > Animals > Fishes > other Teleostei)
Projected from a reference pathway through KEGG orthologs, so not all of it need apply to this organism.
Class: Metabolism > Lipid metabolism

beta-Oxidation, peroxisome, VLCFA (module M00861, complete in this genome):
1. (6Z,9Z,12Z,15Z,18Z,21Z)-Tetracosahexaenoyl-CoA => (2E,6Z,9Z,12Z,15Z,18Z,21Z)-Tetracosaheptaenoyl-CoA. (6Z,9Z,12Z,15Z,18Z,21Z)-Tetracosahexaenoyl-CoA + Oxygen <=> (2E,6Z,9Z,12Z,15Z,18Z,21Z)-Tetracosaheptaenoyl-CoA + Hydrogen peroxide (R07934, EC 1.3.3.6). Catalysed by acyl-CoA oxidase: acox3 (119414185), acox1 (119422502).
2. (2E,6Z,9Z,12Z,15Z,18Z,21Z)-Tetracosaheptaenoyl-CoA => (3R,6Z,9Z,12Z,15Z,18Z,21Z)-3-Hydroxytetracosahexaenoyl-CoA. (3R,6Z,9Z,12Z,15Z,18Z,21Z)-3-Hydroxytetracosahexaenoyl-CoA <=> (2E,6Z,9Z,12Z,15Z,18Z,21Z)-Tetracosaheptaenoyl-CoA + H2O (R07935, EC 4.2.1.119). Catalysed by (3R)-3-hydroxyacyl-CoA dehydrogenase / 3a,7a,12a-trihydroxy-5b-cholest-24-enoyl-CoA hydratase / enoyl-CoA hydratase 2: hsd17b4 (119413904).
3. (3R,6Z,9Z,12Z,15Z,18Z,21Z)-3-Hydroxytetracosahexaenoyl-CoA => (6Z,9Z,12Z,15Z,18Z,21Z)-3-Oxotetracosahexaenoyl-CoA. (3R,6Z,9Z,12Z,15Z,18Z,21Z)-3-Hydroxytetracosahexaenoyl-CoA + NAD+ <=> (6Z,9Z,12Z,15Z,18Z,21Z)-3-Oxotetracosahexaenoyl-CoA + NADH + H+ (R07936, EC 1.1.1.-). Catalysed by (3R)-3-hydroxyacyl-CoA dehydrogenase / 3a,7a,12a-trihydroxy-5b-cholest-24-enoyl-CoA hydratase / enoyl-CoA hydratase 2: hsd17b4.
4. (6Z,9Z,12Z,15Z,18Z,21Z)-3-Oxotetracosahexaenoyl-CoA => (4Z,7Z,10Z,13Z,16Z,19Z)-Docosahexaenoyl-CoA. (4Z,7Z,10Z,13Z,16Z,19Z)-Docosahexaenoyl-CoA + Acetyl-CoA <=> CoA + (6Z,9Z,12Z,15Z,18Z,21Z)-3-Oxotetracosahexaenoyl-CoA (R07937, EC 2.3.1.16, 2.3.1.176). Catalysed by acetyl-CoA acyltransferase 1: acaa1 (119422288); sterol carrier protein 2: scp2a (119414930).
5. New starting compound: (6Z,9Z,12Z,15Z,18Z)-Tetracosapentaenoyl-CoA => (2E,6Z,9Z,12Z,15Z,18Z)-Tetracosahexaenoyl-CoA. (6Z,9Z,12Z,15Z,18Z)-Tetracosapentaenoyl-CoA + Oxygen <=> (2E,6Z,9Z,12Z,15Z,18Z)-Tetracosahexaenoyl-CoA + Hydrogen peroxide (R07950, EC 1.3.3.6). Catalysed by acyl-CoA oxidase: acox3, acox1.
6. (2E,6Z,9Z,12Z,15Z,18Z)-Tetracosahexaenoyl-CoA => (3R,6Z,9Z,12Z,15Z,18Z)-3-Hydroxytetracosapentaenoyl-CoA. (3R,6Z,9Z,12Z,15Z,18Z)-3-Hydroxytetracosapentaenoyl-CoA <=> (2E,6Z,9Z,12Z,15Z,18Z)-Tetracosahexaenoyl-CoA + H2O (R07951, EC 4.2.1.119). Catalysed by (3R)-3-hydroxyacyl-CoA dehydrogenase / 3a,7a,12a-trihydroxy-5b-cholest-24-enoyl-CoA hydratase / enoyl-CoA hydratase 2: hsd17b4.
7. (3R,6Z,9Z,12Z,15Z,18Z)-3-Hydroxytetracosapentaenoyl-CoA => (6Z,9Z,12Z,15Z,18Z)-3-Oxotetracosapentaenoyl-CoA. (3R,6Z,9Z,12Z,15Z,18Z)-3-Hydroxytetracosapentaenoyl-CoA + NAD+ <=> (6Z,9Z,12Z,15Z,18Z)-3-Oxotetracosapentaenoyl-CoA + NADH + H+ (R07952, EC 1.1.1.-). Catalysed by (3R)-3-hydroxyacyl-CoA dehydrogenase / 3a,7a,12a-trihydroxy-5b-cholest-24-enoyl-CoA hydratase / enoyl-CoA hydratase 2: hsd17b4.
8. (6Z,9Z,12Z,15Z,18Z)-3-Oxotetracosapentaenoyl-CoA => (4Z,7Z,10Z,13Z,16Z)-Docosapentaenoyl-CoA. (4Z,7Z,10Z,13Z,16Z)-Docosapentaenoyl-CoA + Acetyl-CoA <=> CoA + (6Z,9Z,12Z,15Z,18Z)-3-Oxotetracosapentaenoyl-CoA (R07953, EC 2.3.1.16, 2.3.1.176). Catalysed by acetyl-CoA acyltransferase 1: acaa1; sterol carrier protein 2: scp2a.

Further reactions:
(4Z,7Z,10Z,13Z,16Z,19Z)-Docosahexaenoyl-CoA => (4Z,7Z,10Z,13Z,16Z,19Z)-Docosahexaenoic acid. (4Z,7Z,10Z,13Z,16Z,19Z)-Docosahexaenoyl-CoA + H2O <=> CoA + (4Z,7Z,10Z,13Z,16Z,19Z)-Docosahexaenoic acid (R08180, EC 3.1.2.2). Catalysed by acyl-coenzyme A thioesterase 1/2/4: 119414296, 119414804, 119414805, 119415365, acot20 (119418328).
Palmitoyl-CoA => Hexadecanoic acid. Palmitoyl-CoA + H2O <=> CoA + Hexadecanoic acid (R01274, EC 3.1.2.2). Catalysed by acyl-coenzyme A thioesterase 1/2/4: 119414296, 119414804, 119414805, 119415365, acot20.
Palmitoyl-CoA => 3-Oxostearoyl-CoA + CO2 + CoA. Malonyl-CoA + Palmitoyl-CoA <=> 3-Oxostearoyl-CoA + CoA + CO2 (R07758, EC 2.3.1.199). Catalysed by elongation of very long chain fatty acids protein 6: elovl6 (119408617), 119413607, 119423847.
3-Oxostearoyl-CoA + NADPH + H+ => NADP+ + 3-Hydroxyoctadecanoyl-CoA. 3-Oxostearoyl-CoA + NADPH + H+ <=> 3-Hydroxyoctadecanoyl-CoA + NADP+ (R07759, EC 1.1.1.330). Catalysed by 17beta-estradiol 17-dehydrogenase / very-long-chain 3-oxoacyl-CoA reductase: hsd17b12a (119415413), hsd20b2 (119420296), hsd17b12b (119430244).
3-Hydroxyoctadecanoyl-CoA => (2E)-Octadecenoyl-CoA. 3-Hydroxyoctadecanoyl-CoA <=> (2E)-Octadecenoyl-CoA + H2O (R07760, EC 4.2.1.134). Catalysed by very-long-chain (3R)-3-hydroxyacyl-CoA dehydratase: hacd4 (119414505), hacd3 (119415766), hacd2 (119419478), hacd1 (119426765), 119430265.
NADPH + H+ + (2E)-Octadecenoyl-CoA => Stearoyl-CoA. (2E)-Octadecenoyl-CoA + NADPH + H+ <=> Stearoyl-CoA + NADP+ (R07761, EC 1.3.1.93). Catalysed by very-long-chain enoyl-CoA reductase: tecra (119421720), tecrb (119422775).
Stearoyl-CoA => Oleoyl-CoA. Stearoyl-CoA + 2 Ferrocytochrome b5 + Oxygen + 2 H+ <=> Oleoyl-CoA + 2 Ferricytochrome b5 + 2 H2O (R02222, EC 1.14.19.1). Catalysed by stearoyl-CoA desaturase (Delta-9 desaturase): scdb (119419513), scd (119423705).
Oleoyl-CoA => (9Z)-Octadecenoic acid. Oleoyl-CoA + H2O <=> CoA + (9Z)-Octadecenoic acid (R08176, EC 3.1.2.2). Catalysed by acyl-coenzyme A thioesterase 1/2/4: 119414296, 119414804, 119414805, 119415365, acot20.
Linoleoyl-CoA => gamma-Linolenoyl-CoA. Linoleoyl-CoA + 2 Ferrocytochrome b5 + Oxygen + 2 H+ <=> gamma-Linolenoyl-CoA + 2 Ferricytochrome b5 + 2 H2O (R03814, EC 1.14.19.3). Catalysed by acyl-CoA 6-desaturase (Delta-6 desaturase): 119416317, fads2 (119416318), 119416319, 119416460.
gamma-Linolenoyl-CoA => (6Z,9Z,12Z)-Octadecatrienoic acid. gamma-Linolenoyl-CoA + H2O <=> CoA + (6Z,9Z,12Z)-Octadecatrienoic acid (R08181, EC 3.1.2.2). Catalysed by acyl-coenzyme A thioesterase 1/2/4: 119414296, 119414804, 119414805, 119415365, acot20.
Linoleoyl-CoA => Linoleate. Linoleoyl-CoA + H2O <=> CoA + Linoleate (R08177, EC 3.1.2.2). Catalysed by acyl-coenzyme A thioesterase 1/2/4: 119414296, 119414804, 119414805, 119415365, acot20.
(9Z,12Z,15Z)-Octadecatrienoyl-CoA => (6Z,9Z,12Z,15Z)-Octadecatetraenoyl-CoA. (9Z,12Z,15Z)-Octadecatrienoyl-CoA + 2 Ferrocytochrome b5 + Oxygen + 2 H+ <=> (6Z,9Z,12Z,15Z)-Octadecatetraenoyl-CoA + 2 Ferricytochrome b5 + 2 H2O (R07933, EC 1.14.19.3). Catalysed by acyl-CoA 6-desaturase (Delta-6 desaturase): 119416317, fads2, 119416319, 119416460.
(9Z,12Z,15Z)-Octadecatrienoyl-CoA => (9Z,12Z,15Z)-Octadecatrienoic acid. (9Z,12Z,15Z)-Octadecatrienoyl-CoA + H2O <=> CoA + (9Z,12Z,15Z)-Octadecatrienoic acid (R08178, EC 3.1.2.2). Catalysed by acyl-coenzyme A thioesterase 1/2/4: 119414296, 119414804, 119414805, 119415365, acot20.
Oleoyl-CoA => (6Z,9Z)-Octadecadienoyl-CoA. Oleoyl-CoA + 2 Ferrocytochrome b5 + Oxygen + 2 H+ <=> (6Z,9Z)-Octadecadienoyl-CoA + 2 Ferricytochrome b5 + 2 H2O (R12167, EC 1.14.19.3). Catalysed by acyl-CoA 6-desaturase (Delta-6 desaturase): 119416317, fads2, 119416319, 119416460.
Stearoyl-CoA => Octadecanoic acid. Stearoyl-CoA + H2O <=> CoA + Octadecanoic acid (R08174, EC 3.1.2.2). Catalysed by acyl-coenzyme A thioesterase 1/2/4: 119414296, 119414804, 119414805, 119415365, acot20.
Eicosanoyl-CoA => Icosanoic acid. Eicosanoyl-CoA + H2O <=> CoA + Icosanoic acid (R08175, EC 3.1.2.2). Catalysed by acyl-coenzyme A thioesterase 1/2/4: 119414296, 119414804, 119414805, 119415365, acot20.
(9Z,12Z,15Z,18Z,21Z)-Tetracosapentaenoyl-CoA => (6Z,9Z,12Z,15Z,18Z,21Z)-Tetracosahexaenoyl-CoA. (9Z,12Z,15Z,18Z,21Z)-Tetracosapentaenoyl-CoA + 2 Ferrocytochrome b5 + Oxygen + 2 H+ <=> (6Z,9Z,12Z,15Z,18Z,21Z)-Tetracosahexaenoyl-CoA + 2 Ferricytochrome b5 + 2 H2O (R11110, EC 1.14.19.3). Catalysed by acyl-CoA 6-desaturase (Delta-6 desaturase): 119416317, fads2, 119416319, 119416460.
(9Z,12Z,15Z,18Z)-Tetracosatetraenoyl-CoA => (6Z,9Z,12Z,15Z,18Z)-Tetracosapentaenoyl-CoA. (9Z,12Z,15Z,18Z)-Tetracosatetraenoyl-CoA + 2 Ferrocytochrome b5 + Oxygen + 2 H+ <=> (6Z,9Z,12Z,15Z,18Z)-Tetracosapentaenoyl-CoA + 2 Ferricytochrome b5 + 2 H2O (R11111, EC 1.14.19.3). Catalysed by acyl-CoA 6-desaturase (Delta-6 desaturase): 119416317, fads2, 119416319, 119416460.
Icosenoyl-CoA => (8Z,11Z)-Icosadienoyl-CoA. Icosenoyl-CoA + 2 Ferrocytochrome b5 + Oxygen + 2 H+ <=> (8Z,11Z)-Icosadienoyl-CoA + 2 Ferricytochrome b5 + 2 H2O (R12168, EC 1.14.19.3). Catalysed by acyl-CoA 6-desaturase (Delta-6 desaturase): 119416317, fads2, 119416319, 119416460.
(11Z,14Z,17Z)-Icosatrienoyl-CoA => (8Z,11Z,14Z,17Z)-Icosatetraenoyl-CoA. (11Z,14Z,17Z)-Icosatrienoyl-CoA + 2 Ferrocytochrome b5 + Oxygen + 2 H+ <=> (8Z,11Z,14Z,17Z)-Icosatetraenoyl-CoA + 2 Ferricytochrome b5 + 2 H2O (R12170, EC 1.14.19.3). Catalysed by acyl-CoA 6-desaturase (Delta-6 desaturase): 119416317, fads2, 119416319, 119416460.
(5Z,8Z,11Z,14Z,17Z)-Icosapentaenoyl-CoA => (5Z,8Z,11Z,14Z,17Z)-Icosapentaenoic acid. (5Z,8Z,11Z,14Z,17Z)-Icosapentaenoyl-CoA + H2O <=> CoA + (5Z,8Z,11Z,14Z,17Z)-Icosapentaenoic acid (R08179, EC 3.1.2.2). Catalysed by acyl-coenzyme A thioesterase 1/2/4: 119414296, 119414804, 119414805, 119415365, acot20.
(11Z,14Z)-Icosadienoyl-CoA => 8,11,14-Eicosatrienoyl-CoA. (11Z,14Z)-Icosadienoyl-CoA + 2 Ferrocytochrome b5 + Oxygen + 2 H+ <=> 8,11,14-Eicosatrienoyl-CoA + 2 Ferricytochrome b5 + 2 H2O (R12171, EC 1.14.19.3). Catalysed by acyl-CoA 6-desaturase (Delta-6 desaturase): 119416317, fads2, 119416319, 119416460.
8,11,14-Eicosatrienoyl-CoA => Dihomo-gamma-linolenate. 8,11,14-Eicosatrienoyl-CoA + H2O <=> CoA + Dihomo-gamma-linolenate (R08182, EC 3.1.2.2). Catalysed by acyl-coenzyme A thioesterase 1/2/4: 119414296, 119414804, 119414805, 119415365, acot20.
Arachidonyl-CoA => Arachidonate. Arachidonyl-CoA + H2O <=> CoA + Arachidonate (R08183, EC 3.1.2.2). Catalysed by acyl-coenzyme A thioesterase 1/2/4: 119414296, 119414804, 119414805, 119415365, acot20.
Palmitoyl-CoA => Sapienoyl-CoA. Palmitoyl-CoA + 2 Ferrocytochrome b5 + Oxygen + 2 H+ <=> Sapienoyl-CoA + 2 Ferricytochrome b5 + 2 H2O (R12172, EC 1.14.19.3). Catalysed by acyl-CoA 6-desaturase (Delta-6 desaturase): 119416317, fads2, 119416319, 119416460.
Palmitoyl-CoA => Palmitoleoyl-CoA. Palmitoyl-CoA + 2 Ferrocytochrome b5 + Oxygen + 2 H+ <=> Palmitoleoyl-CoA + 2 Ferricytochrome b5 + 2 H2O (R12173, EC 1.14.19.1). Catalysed by stearoyl-CoA desaturase (Delta-9 desaturase): scdb, scd.

Other genes on the map:
119411976: bile acid-CoA:amino acid N-acyltransferase [K00659; EC 2.3.1.65, 3.1.2.27, 3.1.2.2]
elovl5 (119411882): elongation of very long chain fatty acids protein 5 [K10244; EC 2.3.1.199]
elovl1b (119407915): elongation of very long chain fatty acids protein 1b [K10247; EC 2.3.1.199]
elovl1a (119415098): elongation of very long chain fatty acids protein 1a [K10247; EC 2.3.1.199]
elovl8b (119407924): ELOVL fatty acid elongase 8b [K10249; EC 2.3.1.199]
elovl4a (119410189): elongation of very long chain fatty acids protein 4a [K10249; EC 2.3.1.199]
119418132: elongation of very long chain fatty acids protein 4 [K10249; EC 2.3.1.199]
elovl7a (119413306): elongation of very long chain fatty acids protein 7a [K10250; EC 2.3.1.199]

Modules complete in this genome:
Fatty acid elongation in endoplasmic reticulum (M00415)
beta-Oxidation, peroxisome, VLCFA (M00861)
